# Enzyme classification > EC_2 transferases > EC_2.3 acyltransferase

Organism: Vanilla planifolia
Source: MapMan bin assignment (PLAZA 5.0)

Genes assigned to this bin (35):
- HPP92_004715
- HPP92_012998
- HPP92_016031
- HPP92_008943
- HPP92_023218
- HPP92_026245
- HPP92_020582
- HPP92_002414
- HPP92_005392
- HPP92_022718
- HPP92_017899
- HPP92_009202
- HPP92_020571
- HPP92_023765
- HPP92_028297
- HPP92_012999
- HPP92_018547
- HPP92_013502
- HPP92_008420
- HPP92_026606
- HPP92_022676
- HPP92_007507
- HPP92_028295
- HPP92_016032
- HPP92_028452
- HPP92_013421
- HPP92_011299
- HPP92_009472
- HPP92_016008
- HPP92_002433
- HPP92_008941
- HPP92_028298
- HPP92_025979
- HPP92_017904
- HPP92_001182

Identifier: 50.2.3
Parent bin: Enzyme classification > EC_2 transferases
